Organism: Streptomyces colonosanans. Proteins placed by automatic annotation (unreviewed entries).

Sub-pathway: ppGpp from GTP
Step 1 of 2: GTP diphosphokinase (EC 2.7.6.5). Genes: BIV24_02465 (A0A1S2Q4L5)
  GTP + ATP = guanosine 3'-diphosphate 5'-triphosphate + AMP [RHEA:22088]

Pathway: ppGpp biosynthesis (purine metabolism) in Streptomyces colonosanans.
